MapMan bin: Nutrient uptake > transition metal homeostasis > transport > metal cation transporter (NRAMP)
Species: Cucumis sativus
Database: MapMan bin assignment (MapMan store resource 536)
Identifier: 25.4.4.12
Parent bin: Nutrient uptake > transition metal homeostasis > transport

Genes assigned to this bin (1):
- csav3_2g035360
